Organism: Cohnella xylanilytica. Proteins placed by automatic annotation (unreviewed entries).

Sub-pathway: UDP from UMP (UMPK route)
Step 1 of 1: UMP kinase (EC 2.7.4.22). Genes: pyrH (H7B90_05400, A0A841TRQ4)
  UMP + ATP = UDP + ADP [RHEA:24400]

Sub-pathway: CTP from UDP
Step 2 of 2: CTP synthase (glutamine hydrolyzing) (EC 6.3.4.2). Genes: H7B90_21760 (A0A841U7N7)
  UTP + L-glutamine + ATP + H2O = CTP + L-glutamate + ADP + phosphate + 2 H(+) [RHEA:26426]
Step 2 of 2: CTP synthase (glutamine hydrolyzing) (EC 6.3.4.2). Genes: pyrG (H7B90_10515, A0A841U142)
  UTP + L-glutamine + ATP + H2O = CTP + L-glutamate + ADP + phosphate + 2 H(+) [RHEA:26426]
  UTP + NH4(+) + ATP = CTP + ADP + phosphate + 2 H(+) [RHEA:16597]
  L-glutamine + H2O = L-glutamate + NH4(+) [RHEA:15889]

Pathway: CTP biosynthesis via de novo pathway (pyrimidine metabolism) in Cohnella xylanilytica.
